Organism: Cytophaga hutchinsonii ATCC 33406, genome GCF_000014145.1 (Bacteroidota); 1 of 46 orthologous groups of one pathway present.

- Cas6, CRISPR/Cas system endoribonuclease Cas6, RAMP superfamily (COG1583): CHU_RS10825 (WP_011585598.1, 266 aa)
Not found in this genome: Cas3 (COG1203), Csm5 (COG1332), Cmr4 (COG1336), Csm3 (COG1337), Cas2 (COG1343), Cas10 (COG1353), Cmr1 (COG1367), Csm2 (COG1421), Cas4 (COG1468), Csx1 (COG1517), Cas1 (COG1518), Csm4 (COG1567), Cmr6 (COG1604), Cas5 (COG1688), Cmr3 (COG1769), Cas7 (COG1857), Cas3 (COG2254), Cmr5 (COG3337), Csa3 (COG3415), Cas9 (COG3513), Cas7 (COG3649), Csm6 (COG4006), Cas4 (COG4343), Cas6a (COG5551), Cas10d (COG5930), Cas12a (COG5931), Cas3f (COG5932), Cas5f (COG5933), Cas6e (COG5934), Cas6f (COG5935), Cas7f (COG5936), Cas8a4 (COG5937), Cas8b1 (COG5938), Cas8b2 (COG5939), Cas8b3 (COG5940), Cas8c (COG5941), Cas8e (COG5942), Cas8f (COG5943), Cas8g1 (COG5944), Csb1gr7 (COG5945), Csb5gr5 (COG5946), Csc1gr5 (COG5947), Csc2gr7 (COG5948), Cse2gr11 (COG5949), Csx10gr5 (COG5950)

Pathway or system: CRISPR-Cas system.
